Lipid metabolism > glycerolipid metabolism > phosphatidylglycerol biosynthesis
Marchantia polymorpha, MapMan bin assignment (MapMan store resource 538)

Identifier: 5.2.7
Parent bin: Lipid metabolism > glycerolipid metabolism
Child terms with annotated genes: Lipid metabolism > glycerolipid metabolism > phosphatidylglycerol biosynthesis > CDP-diacylglycerol synthase (2); Lipid metabolism > glycerolipid metabolism > phosphatidylglycerol biosynthesis > phosphatidylglycerophosphate synthase (PGPS) (1); Lipid metabolism > glycerolipid metabolism > phosphatidylglycerol biosynthesis > phosphatidylglycerophosphate phosphatase (PGPP) (1); Lipid metabolism > glycerolipid metabolism > phosphatidylglycerol biosynthesis > phosphatidylglycerophosphate phosphatase (PTPMT) (1)

Lipid metabolism > glycerolipid metabolism > phosphatidylglycerol biosynthesis > CDP-diacylglycerol synthase (2):
mapoly0037s0028, mapoly0041s0077

Lipid metabolism > glycerolipid metabolism > phosphatidylglycerol biosynthesis > phosphatidylglycerophosphate synthase (PGPS) (1):
- mapoly0114s0019

Lipid metabolism > glycerolipid metabolism > phosphatidylglycerol biosynthesis > phosphatidylglycerophosphate phosphatase (PGPP) (1):
mapoly0095s0041

Lipid metabolism > glycerolipid metabolism > phosphatidylglycerol biosynthesis > phosphatidylglycerophosphate phosphatase (PTPMT) (1):
mapoly0015s0031
